Acetyl-CoA biosynthesis in Hyaloscypha variabilis F

Class: Metabolic intermediate biosynthesis. Proteins placed by automatic annotation (unreviewed entries).

Sub-pathway: acetyl-CoA from acetate
Step 1 of 2: acetate kinase (EC 2.7.2.1). Genes: L207DRAFT_505673 (A0A2J6SD10)
  acetate + ATP = acetyl phosphate + ADP [RHEA:11352]
